Aminoacyl-tRNA biosynthesis - Caretta caretta (Loggerhead turtle)
KEGG pathway ccay00970
Organism: Caretta caretta (Loggerhead turtle) (Eukaryotes > Animals > Reptiles > Testudines)
The steps and any description are KEGG's general ones. This genome's genes are matched to them by orthology.
Class: Genetic Information Processing > Translation

Reactions:
  L-Tyrosine => L-Tyrosyl-tRNA(Tyr). ATP + L-Tyrosine + tRNA(Tyr) <=> AMP + Diphosphate + L-Tyrosyl-tRNA(Tyr) (R02918, EC 6.1.1.1). Catalysed by tyrosyl-tRNA synthetase: YARS1 (125624589), YARS2 (125626699).
  L-Alanine => L-Alanyl-tRNA. ATP + L-Alanine + tRNA(Ala) <=> AMP + Diphosphate + L-Alanyl-tRNA (R03038, EC 6.1.1.7). Catalysed by alanyl-tRNA synthetase: AARS1 (125620742), AARS2 (125633770).
  L-Arginine => L-Arginyl-tRNA(Arg). ATP + L-Arginine + tRNA(Arg) <=> AMP + Diphosphate + L-Arginyl-tRNA(Arg) (R03646, EC 6.1.1.19). Catalysed by arginyl-tRNA synthetase: RARS2 (125634391), RARS1 (125640969).
  L-Asparagine => L-Asparaginyl-tRNA(Asn). ATP + L-Asparagine + tRNA(Asn) <=> AMP + Diphosphate + L-Asparaginyl-tRNA(Asn) (R03648, EC 6.1.1.22). Catalysed by asparaginyl-tRNA synthetase: NARS2 (125632445), NARS1 (125636779).
  L-Asparaginyl-tRNA(Asn) => L-Aspartyl-tRNA(Asn). L-Asparaginyl-tRNA(Asn) + L-Glutamate + Orthophosphate + ADP <=> L-Aspartyl-tRNA(Asn) + L-Glutamine + ATP + H2O (R04212, EC 6.3.5.6). Catalysed by aspartyl-tRNA(Asn)/glutamyl-tRNA(Gln) amidotransferase subunit A: QRSL1 (125634321); aspartyl-tRNA(Asn)/glutamyl-tRNA(Gln) amidotransferase subunit B: GATB (125635558); aspartyl-tRNA(Asn)/glutamyl-tRNA(Gln) amidotransferase subunit C: GATC (125623180).
  L-Cysteine => L-Cysteinyl-tRNA(Cys). ATP + L-Cysteine + tRNA(Cys) <=> AMP + Diphosphate + L-Cysteinyl-tRNA(Cys) (R03650, EC 6.1.1.16). Catalysed by cysteinyl-tRNA synthetase: CARS1 (125638345), CARS2 (125638890).
  L-Glutamine => Glutaminyl-tRNA. ATP + L-Glutamine + tRNA(Gln) <=> AMP + Diphosphate + Glutaminyl-tRNA (R03652, EC 6.1.1.18). Catalysed by glutaminyl-tRNA synthetase: QARS1 (125639962).
  Glutaminyl-tRNA => L-Glutamyl-tRNA(Gln). Glutaminyl-tRNA + L-Glutamate + Orthophosphate + ADP <=> L-Glutamyl-tRNA(Gln) + L-Glutamine + ATP + H2O (R03905, EC 6.3.5.7). Catalysed by aspartyl-tRNA(Asn)/glutamyl-tRNA(Gln) amidotransferase subunit A: QRSL1; aspartyl-tRNA(Asn)/glutamyl-tRNA(Gln) amidotransferase subunit B: GATB; aspartyl-tRNA(Asn)/glutamyl-tRNA(Gln) amidotransferase subunit C: GATC.
  Glycine => Glycyl-tRNA(Gly). ATP + Glycine + tRNA(Gly) <=> AMP + Diphosphate + Glycyl-tRNA(Gly) (R03654, EC 6.1.1.14). Catalysed by glycyl-tRNA synthetase: GARS1 (125631177).
  L-Histidine => L-Histidyl-tRNA(His). ATP + L-Histidine + tRNA(His) <=> AMP + Diphosphate + L-Histidyl-tRNA(His) (R03655, EC 6.1.1.21). Catalysed by histidyl-tRNA synthetase: 125640950, HARS1 (125640952).
  L-Isoleucine => L-Isoleucyl-tRNA(Ile). ATP + L-Isoleucine + tRNA(Ile) <=> AMP + Diphosphate + L-Isoleucyl-tRNA(Ile) (R03656, EC 6.1.1.5). Catalysed by isoleucyl-tRNA synthetase: IARS2 (125633649), IARS1 (125639368).
  L-Leucine => L-Leucyl-tRNA. ATP + L-Leucine + tRNA(Leu) <=> AMP + Diphosphate + L-Leucyl-tRNA (R03657, EC 6.1.1.4). Catalysed by leucyl-tRNA synthetase: LARS2 (125631733), LARS1 (125640762).
  L-Lysine => L-Lysyl-tRNA. ATP + L-Lysine + tRNA(Lys) <=> AMP + Diphosphate + L-Lysyl-tRNA (R03658, EC 6.1.1.6). Catalysed by lysyl-tRNA synthetase, class II: KARS1 (125620548), 125632253.
  L-Methionine => L-Methionyl-tRNA. ATP + L-Methionine + tRNA(Met) <=> AMP + Diphosphate + L-Methionyl-tRNA (R03659, EC 6.1.1.10). Catalysed by methionyl-tRNA synthetase: MARS1 (125627742), MARS2 (125642227).
  L-Methionyl-tRNA + 10-Formyltetrahydrofolate <=> Tetrahydrofolate + N-Formylmethionyl-tRNA (R03940, EC 2.1.2.9). Catalysed by methionyl-tRNA formyltransferase: MTFMT (125643815).
  L-Phenylalanine => L-Phenylalanyl-tRNA(Phe). ATP + L-Phenylalanine + tRNA(Phe) <=> AMP + Diphosphate + L-Phenylalanyl-tRNA(Phe) (R03660, EC 6.1.1.20). Catalysed by phenylalanyl-tRNA synthetase alpha chain: FARSA (125627632), FARS2 (125632105); phenylalanyl-tRNA synthetase beta chain: FARSB (125642329).
  L-Proline => L-Prolyl-tRNA(Pro). ATP + L-Proline + tRNA(Pro) <=> AMP + Diphosphate + L-Prolyl-tRNA(Pro) (R03661, EC 6.1.1.15). Catalysed by prolyl-tRNA synthetase: PARS2 (125641508); bifunctional glutamyl/prolyl-tRNA synthetase: EPRS1 (125633645).
  L-Serine => L-Seryl-tRNA(Ser). ATP + L-Serine + tRNA(Ser) <=> AMP + Diphosphate + L-Seryl-tRNA(Ser) (R03662, EC 6.1.1.11). Catalysed by seryl-tRNA synthetase: SARS1 (125625066), SARS2 (125628140).
  L-Threonine => L-Threonyl-tRNA(Thr). ATP + L-Threonine + tRNA(Thr) <=> AMP + Diphosphate + L-Threonyl-tRNA(Thr) (R03663, EC 6.1.1.3). Catalysed by threonyl-tRNA synthetase: TARS2 (125625647), TARS1 (125637442), TARS3 (125643780).
  L-Tryptophan => L-Tryptophanyl-tRNA(Trp). ATP + L-Tryptophan + tRNA(Trp) <=> AMP + Diphosphate + L-Tryptophanyl-tRNA(Trp) (R03664, EC 6.1.1.2). Catalysed by tryptophanyl-tRNA synthetase: WARS2 (125622129), WARS1 (125638632).
  L-Valine => L-Valyl-tRNA(Val). ATP + L-Valine + tRNA(Val) <=> AMP + Diphosphate + L-Valyl-tRNA(Val) (R03665, EC 6.1.1.9). Catalysed by valyl-tRNA synthetase: VARS1 (125621077), VARS2 (125621529).
  L-Aspartate => L-Aspartyl-tRNA(Asp). tRNA(Asp) + L-Aspartate + ATP <=> L-Aspartyl-tRNA(Asp) + Diphosphate + AMP (R05577, EC 6.1.1.12). Catalysed by aspartyl-tRNA synthetase: DARS2 (125640804); aspartyl-tRNA synthetase: DARS1 (125645167).
  L-Glutamate => L-Glutamyl-tRNA(Glu). tRNA(Glu) + L-Glutamate + ATP <=> L-Glutamyl-tRNA(Glu) + Diphosphate + AMP (R05578, EC 6.1.1.17). Catalysed by bifunctional glutamyl/prolyl-tRNA synthetase: EPRS1.
  L-Serine => L-Seryl-tRNA(Sec). ATP + L-Serine + tRNA(Sec) <=> AMP + Diphosphate + L-Seryl-tRNA(Sec) (R08218, EC 6.1.1.11). Catalysed by seryl-tRNA synthetase: SARS1, SARS2.
  L-Seryl-tRNA(Sec) => O-Phosphoseryl-tRNA(Sec). L-Seryl-tRNA(Sec) + ATP <=> O-Phosphoseryl-tRNA(Sec) + ADP (R08223, EC 2.7.1.164). Catalysed by O-phosphoseryl-tRNA(Sec) kinase: PSTK (125640432).
  O-Phosphoseryl-tRNA(Sec) => L-Selenocysteinyl-tRNA(Sec). O-Phosphoseryl-tRNA(Sec) + Selenophosphoric acid + H2O <=> L-Selenocysteinyl-tRNA(Sec) + 2 Orthophosphate (R08224, EC 2.9.1.2). Catalysed by O-phospho-L-seryl-tRNASec:L-selenocysteinyl-tRNA synthase: SEPSECS (125636105).

Other genes on the map:
  trnN (11747780): tRNA Asn [K14220]
  trnD (11747801): tRNA Asp [K14221]
  trnC (11747799): tRNA Cys [K14222]
  trnQ (11747778): tRNA Gln [K14223]
  trnE (11747787): tRNA Glu [K14224]
  trnH (11747800): tRNA His [K14226]
  trnI (11747777): tRNA Ile [K14227]
  trnF (11747772): tRNA Phe [K14231]
  trnP (11747788): tRNA Pro [K14232]
  trnW (11747802): tRNA Trp [K14235]
  trnY (11747785): tRNA Tyr [K14236]
